A KEGG organism pathway
Organism: Drosophila navojoa (Eukaryotes > Animals > Insects > Diptera)
Derived from the reference map by orthology, which does not show that the pathway is active here.

[Reaction sequence 1]
Step 1: alpha-D-Glucose => alpha-D-Glucose 6-phosphate. ATP + alpha-D-Glucose <=> ADP + alpha-D-Glucose 6-phosphate (R01786, EC 2.7.1.1). Catalysed by hexokinase: Hex-C (108655023), 108659912, 108659914, 108659915, 108659921, Hex-A (115564341), 115565483. Alternatively: alpha-D-Glucose + ADP <=> alpha-D-Glucose 6-phosphate + AMP (R09085, EC 2.7.1.147). Catalysed by ADP-dependent glucokinase: 108651233.
Step 2: alpha-D-Glucose 6-phosphate <=> D-Fructose 6-phosphate (R13199, EC 5.3.1.9). Catalysed by glucose-6-phosphate isomerase: Pgi (108653396).
Step 3: D-Fructose 6-phosphate => D-Fructose 1,6-bisphosphate. ATP + D-Fructose 6-phosphate <=> ADP + D-Fructose 1,6-bisphosphate (R00756, EC 2.7.1.11). Catalysed by 6-phosphofructokinase 1: Pfk (108654002).
Step 4: D-Fructose 1,6-bisphosphate <=> Glycerone phosphate + D-Glyceraldehyde 3-phosphate (R01068, EC 4.1.2.13). Catalysed by fructose-bisphosphate aldolase, class I: Ald2 (108649143), 108660084.
Step 5: Glycerone phosphate <=> D-Glyceraldehyde 3-phosphate. D-Glyceraldehyde 3-phosphate <=> Glycerone phosphate (R01015, EC 5.3.1.1). Catalysed by triosephosphate isomerase (TIM): Tpi (108659065).
Step 6: D-Glyceraldehyde 3-phosphate <=> 3-Phospho-D-glyceroyl phosphate. D-Glyceraldehyde 3-phosphate + Orthophosphate + NAD+ <=> 3-Phospho-D-glyceroyl phosphate + NADH + H+ (R01061, EC 1.2.1.12). Catalysed by glyceraldehyde 3-phosphate dehydrogenase (phosphorylating): 108652816, 108655076.
Step 7: 3-Phospho-D-glyceroyl phosphate <=> 3-Phospho-D-glycerate. ATP + 3-Phospho-D-glycerate <=> ADP + 3-Phospho-D-glyceroyl phosphate (R01512, EC 2.7.2.3). Catalysed by phosphoglycerate kinase: 108649449, Pgk (115562895).
Step 8: 3-Phospho-D-glycerate <=> 2-Phospho-D-glycerate. 2-Phospho-D-glycerate <=> 3-Phospho-D-glycerate (R01518, EC 5.4.2.11). Catalysed by 2,3-bisphosphoglycerate-dependent phosphoglycerate mutase: Pglym87 (108651215), 108659945, Pglym78 (108660189).
Step 9: 2-Phospho-D-glycerate <=> Phosphoenolpyruvate. 2-Phospho-D-glycerate <=> Phosphoenolpyruvate + H2O (R00658, EC 4.2.1.11). Catalysed by enolase 1/2/3: Eno (108658881).
Step 10: Phosphoenolpyruvate => Pyruvate. ATP + Pyruvate <=> ADP + Phosphoenolpyruvate (R00200, EC 2.7.1.40). Catalysed by pyruvate kinase: 108651553, 108651594, 108658120, 108659942, 108660015.

[Reaction sequence 2]
Step 1: Oxaloacetate => Phosphoenolpyruvate. GTP + Oxaloacetate <=> GDP + Phosphoenolpyruvate + CO2 (R00431, EC 4.1.1.32). Catalysed by phosphoenolpyruvate carboxykinase (GTP): 108654790, 108654991. Alternatively: ITP + Oxaloacetate <=> IDP + Phosphoenolpyruvate + CO2 (R00726, EC 4.1.1.32). Catalysed by phosphoenolpyruvate carboxykinase (GTP): 108654790, 108654991.
Step 2: Phosphoenolpyruvate <=> 2-Phospho-D-glycerate. Reaction R00658 (Eno), as in step 9 of reaction sequence 1.
Step 3: 2-Phospho-D-glycerate <=> 3-Phospho-D-glycerate. Reaction R01518 (Pglym87, 108659945, Pglym78), as in step 8 of reaction sequence 1.
Step 4: 3-Phospho-D-glycerate <=> 3-Phospho-D-glyceroyl phosphate. Reaction R01512 (108649449, Pgk), as in step 7 of reaction sequence 1.
Step 5: 3-Phospho-D-glyceroyl phosphate <=> D-Glyceraldehyde 3-phosphate. Reaction R01061 (108652816, 108655076), as in step 6 of reaction sequence 1.
Step 6: D-Glyceraldehyde 3-phosphate <=> Glycerone phosphate. Reaction R01015 (Tpi), as in step 5 of reaction sequence 1.
Step 7: Glycerone phosphate + D-Glyceraldehyde 3-phosphate <=> D-Fructose 1,6-bisphosphate. Reaction R01068 (Ald2, 108660084), as in step 4 of reaction sequence 1.
Step 8: D-Fructose 1,6-bisphosphate => D-Fructose 6-phosphate. D-Fructose 1,6-bisphosphate + H2O <=> D-Fructose 6-phosphate + Orthophosphate (R00762, EC 3.1.3.11). Catalysed by fructose-1,6-bisphosphatase I: fbp (108649613).

[Reaction sequence 3]
Step 1: Pyruvate + Thiamin diphosphate => 2-(alpha-Hydroxyethyl)thiamine diphosphate. Pyruvate + Thiamin diphosphate <=> 2-(alpha-Hydroxyethyl)thiamine diphosphate + CO2 (R00014, EC 1.2.4.1). Catalysed by pyruvate dehydrogenase E1 component subunit alpha: 115562383, 115564390, Pdha (115564391); pyruvate dehydrogenase E1 component subunit beta: Pdhb (108654537).
Step 2: 2-(alpha-Hydroxyethyl)thiamine diphosphate + Enzyme N6-(lipoyl)lysine <=> [Dihydrolipoyllysine-residue acetyltransferase] S-acetyldihydrolipoyllysine + Thiamin diphosphate (R03270, EC 1.2.4.1). Catalysed by pyruvate dehydrogenase E1 component subunit alpha: 115562383, 115564390, Pdha; pyruvate dehydrogenase E1 component subunit beta: Pdhb.
Step 3: [Dihydrolipoyllysine-residue acetyltransferase] S-acetyldihydrolipoyllysine <=> Acetyl-CoA + Enzyme N6-(dihydrolipoyl)lysine. Acetyl-CoA + Enzyme N6-(dihydrolipoyl)lysine <=> CoA + [Dihydrolipoyllysine-residue acetyltransferase] S-acetyldihydrolipoyllysine (R02569, EC 2.3.1.12). Catalysed by pyruvate dehydrogenase E2 component (dihydrolipoyllysine-residue acetyltransferase): muc (108658461).
Alternative to steps 1-3: Pyruvate => Acetyl-CoA. Pyruvate + CoA + NAD+ <=> Acetyl-CoA + CO2 + NADH + H+ (R00209, EC 1.2.1.104). Catalysed by pyruvate dehydrogenase E1 component subunit alpha: 115562383, 115564390, Pdha; pyruvate dehydrogenase E1 component subunit beta: Pdhb; dihydrolipoyl dehydrogenase: 108652157; pyruvate dehydrogenase E2 component (dihydrolipoyllysine-residue acetyltransferase): muc.
Step 4: Enzyme N6-(dihydrolipoyl)lysine <=> Enzyme N6-(lipoyl)lysine. Enzyme N6-(dihydrolipoyl)lysine + NAD+ <=> Enzyme N6-(lipoyl)lysine + NADH + H+ (R07618, EC 1.8.1.4). Catalysed by dihydrolipoyl dehydrogenase: 108652157.

[Further reactions]
alpha-D-Glucose <=> beta-D-Glucose (R01602, EC 5.1.3.3). Catalysed by aldose 1-epimerase: 108651312, 108651558, 108651560, 108656982.
beta-D-Glucose => beta-D-Glucose 6-phosphate. ATP + beta-D-Glucose <=> ADP + beta-D-Glucose 6-phosphate (R01600, EC 2.7.1.1). Catalysed by hexokinase: Hex-C, 108659912, 108659914, 108659915, 108659921, Hex-A, 115565483.
beta-D-Glucose <=> beta-D-Glucose 6-phosphate. beta-D-Glucose + ADP <=> beta-D-Glucose 6-phosphate + AMP (R09086, EC 2.7.1.147). Catalysed by ADP-dependent glucokinase: 108651233.
alpha-D-Glucose 6-phosphate => alpha-D-Glucose. alpha-D-Glucose 6-phosphate + H2O <=> alpha-D-Glucose + Orthophosphate (R01788, EC 3.1.3.9). Catalysed by glucose-6-phosphatase: G6P (108658854).
alpha-D-Glucose 6-phosphate <=> beta-D-Glucose 6-phosphate (R02739, EC 5.1.3.15, 5.3.1.9). Catalysed by glucose-6-phosphate 1-epimerase: 115563920; glucose-6-phosphate isomerase: Pgi.
alpha-D-Glucose 6-phosphate <=> beta-D-Fructose 6-phosphate (R02740, EC 5.3.1.9). Catalysed by glucose-6-phosphate isomerase: Pgi.
2,3-Bisphospho-D-glycerate => 2-Phospho-D-glycerate. 2,3-Bisphospho-D-glycerate + H2O <=> 2-Phospho-D-glycerate + Orthophosphate (R09532, EC 3.1.3.80). Catalysed by multiple inositol-polyphosphate phosphatase / 2,3-bisphosphoglycerate 3-phosphatase: Mipp1 (108652406).
Acetate => Acetyl-CoA. ATP + Acetate + CoA <=> AMP + Diphosphate + Acetyl-CoA (R00235, EC 6.2.1.1). Catalysed by acetyl-CoA synthetase: AcCoAS (115563440).
Acetaldehyde <=> Acetate. Acetaldehyde + NAD+ + H2O <=> Acetate + NADH + H+ (R00710, EC 1.2.1.3). Catalysed by aldehyde dehydrogenase (NAD+): 108654435, 115563097, Aldh (115563537); aldehyde dehydrogenase family 7 member A1: Aldh7A1 (108651977).
(S)-Lactate <=> Pyruvate. (S)-Lactate + NAD+ <=> Pyruvate + NADH + H+ (R00703, EC 1.1.1.27). Catalysed by L-lactate dehydrogenase: Ldh (108652456), 115565776.
Ethanol <=> Acetaldehyde. Ethanol + NADP+ <=> Acetaldehyde + NADPH + H+ (R00746, EC 1.1.1.2). Catalysed by alcohol dehydrogenase (NADP+): 108659544.
Ethanol <=> Acetaldehyde. Ethanol + NAD+ <=> Acetaldehyde + NADH + H+ (R00754, EC 1.1.1.1). Catalysed by alcohol dehydrogenase: Adh (115563011), 115563012; S-(hydroxymethyl)glutathione dehydrogenase / alcohol dehydrogenase: Fdh (108650808).
D-Glucose 1-phosphate <=> alpha-D-Glucose 6-phosphate (R00959, EC 5.4.2.2). Catalysed by phosphoglucomutase: Pgm1 (108650559), 108655069; phosphoglucomutase / phosphopentomutase: Pgm2b (108652990).

[Compounds on the reference map, across all species]
Pyruvate; Acetyl-CoA; D-Glucose; Acetate; Oxaloacetate; Thiamin diphosphate; Phosphoenolpyruvate; Acetaldehyde; D-Fructose 6-phosphate; D-Glucose 1-phosphate; Glycerone phosphate; D-Glyceraldehyde 3-phosphate; (S)-Lactate; 3-Phospho-D-glycerate; beta-D-Glucose; 3-Phospho-D-glyceroyl phosphate; alpha-D-Glucose; D-Fructose 1,6-bisphosphate; Ethanol; 2-Phospho-D-glycerate; alpha-D-Glucose 6-phosphate; 2,3-Bisphospho-D-glycerate; beta-D-Glucose 6-phosphate; Salicin; 2-(alpha-Hydroxyethyl)thiamine diphosphate; Arbutin; Arbutin 6-phosphate; Salicin 6-phosphate; Enzyme N6-(lipoyl)lysine; Enzyme N6-(dihydrolipoyl)lysine; [Dihydrolipoyllysine-residue acetyltransferase] S-acetyldihydrolipoyllysine

The pathway described above: Glycolysis / Gluconeogenesis - Drosophila navojoa
KEGG pathway dnv00010
Class: Metabolism > Carbohydrate metabolism

Glycolysis is the process of converting glucose into pyruvate and generating small amounts of ATP (energy) and NADH (reducing power). It is a central pathway that produces important precursor metabolites: six-carbon compounds of glucose-6P and fructose-6P and three-carbon compounds of glycerone-P, glyceraldehyde-3P, glycerate-3P, phosphoenolpyruvate, and pyruvate. Acetyl-CoA, another important precursor metabolite, is produced by oxidative decarboxylation of pyruvate. When the enzyme genes of this pathway are examined in completely sequenced genomes, the reaction steps of three-carbon compounds from glycerone-P to pyruvate form a conserved core module, which is found in almost all organisms and which sometimes contains operon structures in bacterial genomes. Gluconeogenesis is a synthesis pathway of glucose from noncarbohydrate precursors. It is essentially a reversal of glycolysis with minor variations of alternative paths.

[Modules complete in this genome]
Glycolysis, core module involving three-carbon compounds (M00002)
Gluconeogenesis, oxaloacetate => fructose-6P (M00003)
Glycolysis (Embden-Meyerhof pathway), glucose => pyruvate (M00001)
Pyruvate oxidation, pyruvate => acetyl-CoA (M00307)

[Related pathways]
Citrate cycle (TCA cycle); Pentose phosphate pathway; Starch and sucrose metabolism; Pyruvate metabolism; Propanoate metabolism
